UDP-α-D-galactose biosynthesis

Organism: Quercus lobata
Source: ValleyoakCyc enzyme list, placed on PMN pathways by enzyme name (computationally predicted pathway/genome database)

Steps:
1. UDP-α-D-glucose <=> UDP-α-D-galactose (EC 5.1.3.2; UDPGLUCEPIM-RXN)
   enzyme: UDP-glucose 4-epimerase, encoded by QL05P087180, QL06P012801, QL09P045240, QL02P030213, QL10P028621, QL10P029380, QL11P055471, QL11P055486, QL11P055774, QL12P017699, QL03P017109, QL03P017392

Genes (12): QL05P087180, GALK, QL09P045240, QL02P030213, QL10P028621, QL10P029380, QL11P055471, QL11P055486, QL11P055774, UGE1, QL03P017109, QL03P017392

Identifier: PWY-7344
Synonyms: UDP-D-galactose biosynthesis
Pathway class: UDP-sugar Biosynthesis
Linked pathways: UDP-α-D-glucose -> UDP-α-D-glucose biosynthesis I
Evidence in the reference record: experimental

Summary (from the reference record of this pathway):
UDP-α-D-galactose is the activated form of D-galactopyranose. While it is often produced as an intermediate of galactose catabolism (see D-galactose degradation I (Leloir pathway)), this nucleotide sugar is also involved in the production of many types of polysaccharides, glycans, and glycoconjugates in both prokaryotes and eukaryotes. In prokaryotes, UDP-α-D-galactose is a common precursor for O-antigens and S-layer polysaccharides (see superpathway of UDP-glucose-derived O-antigen building blocks biosynthesis), protein glycosylation (see for example protein O-glycosylation (bacterial)) and cell wall polymers (see mycolyl-arabinogalactan-peptidoglycan complex biosynthesis). A few examples for eukaryotic polysaccharides whose biosynthesis requires UDP-α-D-galactose include xyloglucans (xyloglucan biosynthesis), glycolipids (galactolipid biosynthesis I), glycosaminoglycans (glycosaminoglycan-protein linkage region biosynthesis), glycoalkaloids (α-solanine/α-chaconine biosynthesis), fagopyritols (A series fagopyritols biosynthesis) and saponins (soybean saponin I biosynthesis).
